Organism: Rattus norvegicus (translated from human by orthology)

Regulation collected from pathway and interaction resources:
- Cdk9 (Cyclin-dependent kinase 9) acts on [this gene product] [HPRD, PhosphoPoint; PMID 11572868]
- Binding partners, no direction known: A0A8I5ZZU3 [HPRD, SPIKE; PMID 10227388, 16189514]; Slc35f6 [HPRD, SPIKE; PMID 16169070]

Target: A0A0G2JXI0
Identifier: A0A0G2JXI0